# Vesicle trafficking > endocytic trafficking > ESCRT-mediated sorting > VPS4-VTA1 ESCRT-disassembly complex

Organism: Capsicum annuum
Source: MapMan bin assignment (PLAZA 5.0)

Vesicle trafficking > endocytic trafficking > ESCRT-mediated sorting > VPS4-VTA1 ESCRT-disassembly complex > ATPase component VPS4/SKD1 (2):
CAN.G730.38, CAN.G919.20

Vesicle trafficking > endocytic trafficking > ESCRT-mediated sorting > VPS4-VTA1 ESCRT-disassembly complex > regulatory component VTA1 (2):
CAN.G337.55, CAN.G396.14

Identifier: 22.4.1.4
Parent bin: Vesicle trafficking > endocytic trafficking > ESCRT-mediated sorting
Child terms with annotated genes: Vesicle trafficking > endocytic trafficking > ESCRT-mediated sorting > VPS4-VTA1 ESCRT-disassembly complex > ATPase component VPS4/SKD1 (2); Vesicle trafficking > endocytic trafficking > ESCRT-mediated sorting > VPS4-VTA1 ESCRT-disassembly complex > regulatory component VTA1 (2)
